EMBL GEMs Dasania marina DSM 21967: Cofactor and Prosthetic Group Biosynthesis
Organism: Dasania marina DSM 21967
130 reactions and 122 genes.
The model file names no subsystems; reactions are grouped by the subsystem or pathway that their identifiers have in BiGG, VMH, KEGG or MetaCyc, so a group may be only a fragment of its pathway.

- 4-amino-4-deoxychorismate -> 4-Aminobenzoate + H+ + Pyruvate in the cytosol. 4-aminobenzoate synthase (EC 4.1.3.38), encoded by WP_019530300.1 or WP_019530301.1.
- 4-Aminobenzoate + 6-hydroxymethyl-dihydropterin pyrophosphate -> Dihydropteroate + Diphosphate in the cytosol. Dihydropteroate synthase (EC 2.5.1.15), no gene assigned.
- ATP + Dihydropteroate + L-Glutamate -> ADP + 7,8-Dihydrofolate + H+ + Phosphate in the cytosol. Dihydrofolate synthase (EC 6.3.2.17), encoded by WP_019529880.1.
- 7,8-Dihydrofolate + H+ + NADPH <-> NADP+ + 5,6,7,8-Tetrahydrofolate in the cytosol. Dihydrofolate reductase (EC 1.5.1.3), encoded by WP_019528897.1.
- Glyceraldehyde 3-phosphate + H+ + Pyruvate -> CO2 + 1-deoxy-D-xylulose 5-phosphate in the cytosol. 1-deoxy-D-xylulose 5-phosphate synthase (EC 2.2.1.7), encoded by WP_019529597.1 or WP_019530915.1.
- 1-deoxy-D-xylulose 5-phosphate + H+ + NADPH -> 2-C-methyl-D-erythritol 4-phosphate + NADP+ in the cytosol. 1-deoxy-D-xylulose reductoisomerase (EC 1.1.1.267), encoded by WP_019530518.1.
- 2-C-methyl-D-erythritol 4-phosphate + CTP + H+ -> 4-(cytidine 5'-diphospho)-2-C-methyl-D-erythritol + Diphosphate in the cytosol. 2-C-methyl-D-erythritol 4-phosphate cytidylyltransferase (EC 2.7.7.60), encoded by WP_019530502.1.
- 4-(cytidine 5'-diphospho)-2-C-methyl-D-erythritol + ATP -> 2-phospho-4-(cytidine 5'-diphospho)-2-C-methyl-D-erythritol + ADP + H+ in the cytosol. 4-(cytidine 5'-diphospho)-2-C-methyl-D-erythritol kinase (EC 2.7.1.148), encoded by WP_020700291.1.
- 2-phospho-4-(cytidine 5'-diphospho)-2-C-methyl-D-erythritol -> 2-C-methyl-D-erythritol 2,4-cyclodiphosphate + CMP in the cytosol. 2-C-methyl-D-erythritol 2,4-cyclodiphosphate synthase (EC 4.6.1.12), encoded by WP_019530501.1.
- 2-C-methyl-D-erythritol 2,4-cyclodiphosphate + NADH -> 1-hydroxy-2-methyl-2-(E)-butenyl 4-diphosphate + H2O + NAD+ in the cytosol. 2C-methyl-D-erythritol 2,4 cyclodiphosphate dehydratase, encoded by WP_019528924.1.
- H+ + 1-hydroxy-2-methyl-2-(E)-butenyl 4-diphosphate + NADH -> Dimethylallyl diphosphate + H2O + NAD+ in the cytosol. 1-hydroxy-2-methyl-2-(E)-butenyl 4-diphosphate reductase (dmpp) (EC 1.17.1.2), encoded by WP_019530429.1.
- Dimethylallyl diphosphate + Isopentenyl diphosphate -> Geranyl diphosphate + Diphosphate in the cytosol. Dimethylallyltranstransferase (EC 2.5.1.1), encoded by WP_019529598.1.
- Geranyl diphosphate + Isopentenyl diphosphate -> Farnesyl diphosphate + Diphosphate in the cytosol. Geranyltranstransferase (EC 2.5.1.10), encoded by WP_019529598.1.
- Farnesyl diphosphate + H2O + Protoheme -> Heme O + Diphosphate in the cytosol. Heme O synthase (EC 2.5.1.-), encoded by WP_020700269.1.
- Farnesyl diphosphate + 5 Isopentenyl diphosphate -> All-trans-Octaprenyl diphosphate + 5 Diphosphate in the cytosol. Octaprenyl pyrophosphate synthase (EC 2.5.1.90), encoded by WP_019531030.1.
- 1,4-Dihydroxy-2-naphthoate + All-trans-Octaprenyl diphosphate -> 2-Demethylmenaquinone 8 + CO2 + H+ + Diphosphate in the cytosol. 1,4-dihydroxy-2-naphthoate octaprenyltransferase, no gene assigned.
- 2-Demethylmenaquinone 8 + S-Adenosyl-L-methionine -> S-Adenosyl-L-homocysteine + H+ + Menaquinone 8 in the cytosol. S-adenosylmethione:2-demethylmenaquinone methyltransferase, encoded by WP_019528372.1 or WP_019530775.1.
- 4-Hydroxybenzoate + All-trans-Octaprenyl diphosphate -> 3-Octaprenyl-4-hydroxybenzoate + Diphosphate in the cytosol. Hydroxybenzoate octaprenyltransferase (EC 2.5.1.39), encoded by WP_019528718.1.
- 3-Octaprenyl-4-hydroxybenzoate + H+ -> 2-Octaprenylphenol + CO2 in the cytosol. Octaprenyl-hydroxybenzoate decarboxylase (EC 4.1.1.98), encoded by WP_019529610.1 or WP_019531519.1 or (WP_019529610.1 and WP_019531519.1).
- 2-Octaprenylphenol + 0.5 O2 -> 2-Octaprenyl-6-hydroxyphenol in the cytosol. 2-Octaprenylphenol hydroxylase, encoded by WP_019528374.1.
- Farnesyl diphosphate + 8 Isopentenyl diphosphate -> 8 Diphosphate + Undecaprenyl diphosphate in the cytosol. Undecaprenyl diphosphate synthase (EC 2.5.1, 2.5.1.31, 2.5.1.), encoded by WP_019530520.1.
- H+ + 1-hydroxy-2-methyl-2-(E)-butenyl 4-diphosphate + NADH -> H2O + Isopentenyl diphosphate + NAD+ in the cytosol. 1-hydroxy-2-methyl-2-(E)-butenyl 4-diphosphate reductase (ipdp) (EC 1.17.1.2), encoded by WP_019530429.1 or WP_026244732.1.
- 1-deoxy-D-xylulose 5-phosphate + NAD+ + O-Phospho-4-hydroxy-L-threonine -> CO2 + H+ + 2 H2O + NADH + Pyridoxine 5'-phosphate + Phosphate in the cytosol. Pyridoxine 5'-phosphate synthase, encoded by WP_019528229.1 and WP_019529988.1.
- O2 + Pyridoxine 5'-phosphate -> Hydrogen peroxide + Pyridoxal 5'-phosphate in the cytosol. Pyridoxine 5'-phosphate oxidase (EC 1.4.3.5), encoded by WP_020700264.1.
- D-Alanine + Pyridoxal 5'-phosphate -> Pyridoxamine 5'-phosphate + Pyruvate in the cytosol. D-alanine transaminase, encoded by WP_019529584.1.
- H2O + O2 + Pyridoxamine 5'-phosphate -> Hydrogen peroxide + Ammonium + Pyridoxal 5'-phosphate in the cytosol. Pyridoxamine 5'-phosphate oxidase (EC 1.4.3.5), encoded by WP_020700264.1.
- L-Alanine + Pyridoxal 5'-phosphate -> Pyridoxamine 5'-phosphate + Pyruvate in the cytosol. Alanine transaminase, encoded by WP_019529584.1.
- ATP + L-Cysteine + 1-deoxy-D-xylulose 5-phosphate + L-Tyrosine -> 4-Methyl-5-(2-phosphoethyl)-thiazole + L-Alanine + AMP + CO2 + H+ + H2O + Diphosphate + 4-Hydroxy-benzyl alcohol in the cytosol. Thiazole phosphate synthesis, encoded by WP_019529591.1.
- 2-Methyl-4-amino-5-hydroxymethylpyrimidine diphosphate + 4-Methyl-5-(2-phosphoethyl)-thiazole + H+ -> Diphosphate + Thiamin monophosphate in the cytosol. Thiamine-phosphate diphosphorylase (EC 2.5.1.3), encoded by WP_019529593.1.
- ATP + Thiamin monophosphate -> ADP + Thiamine diphosphate in the cytosol. Thiamine-phosphate kinase (EC 2.7.4.16), encoded by WP_019528121.1 or WP_019529591.1.
- H2O + Thiamine diphosphate -> H+ + Phosphate + Thiamin monophosphate in the cytosol. Thiamin pyrophosphatase (EC 3.6.1.15), encoded by WP_026244582.1.
- 2-Demethylmenaquinol 8 + S-Adenosyl-L-methionine -> S-Adenosyl-L-homocysteine + H+ + Menaquinol 8 in the cytosol. S-adenosylmethione:2-demthylmenaquinole methyltransferase (menaquinone 8) (EC 2.1.1.163), encoded by WP_019528372.1.
- 5-Amino-6-(5'-phosphoribosylamino)uracil + H+ + NADPH -> 5-Amino-6-(5'-phosphoribitylamino)uracil + NADP+ in the cytosol. 5-amino-6-(5-phosphoribosylamino)uracil reductase (EC 1.1.1.193), encoded by WP_019529586.1.
- 5-Amino-6-(5'-phosphoribitylamino)uracil + H2O -> 4-(1-D-Ribitylamino)-5-aminouracil + Phosphate in the cytosol. Pyrimidine phosphatase (EC 3.1.3.-), encoded by WP_019530774.1.
- 4-(1-D-Ribitylamino)-5-aminouracil + 3,4-dihydroxy-2-butanone 4-phosphate -> 6,7-Dimethyl-8-(1-D-ribityl)lumazine + 2 H2O + Phosphate in the cytosol. Riboflavin synthase (EC 2.5.1.78), encoded by WP_019528393.1 or WP_019529589.1.
- 2 6,7-Dimethyl-8-(1-D-ribityl)lumazine -> 4-(1-D-Ribitylamino)-5-aminouracil + Riboflavin in the cytosol. Riboflavin synthase (EC 2.5.1.9), encoded by WP_019528552.1 or WP_019529587.1.
- ATP + Riboflavin -> ADP + FMN + H+ in the cytosol. Riboflavin kinase (EC 2.7.1.26), encoded by WP_019531172.1.
- ATP + FMN + H+ -> FAD + Diphosphate in the cytosol. FMN adenylyltransferase (EC 2.7.7.2), encoded by WP_019531172.1.
- FMN + H+ + NADH -> Reduced FMN + NAD+ in the cytosol. FMN reductase (EC 1.5.1.42), encoded by WP_019531573.1.
- L-Aspartate + H+ -> Beta-Alanine + CO2 in the cytosol. Aspartate 1-decarboxylase (EC 4.1.1.15), no gene assigned.
- Beta-Alanine + ATP + (R)-Pantoate -> AMP + H+ + (R)-Pantothenate + Diphosphate in the cytosol. Pantothenate synthase (EC 6.3.2.1), encoded by WP_019529786.1.
- ATP + (R)-Pantothenate -> D-4'-Phosphopantothenate + ADP + H+ in the cytosol. Pantothenate kinase (EC 2.7.1.33), encoded by WP_083921450.1.
- D-4'-Phosphopantothenate + CTP + L-Cysteine -> N-((R)-4-Phosphopantothenoyl)-L-cysteine + CMP + H+ + Diphosphate in the cytosol. Phosphopantothenate-cysteine ligase (EC 6.3.2.5), encoded by WP_019528515.1.
- N-((R)-4-Phosphopantothenoyl)-L-cysteine + H+ -> CO2 + Pantetheine 4'-phosphate in the cytosol. Phosphopantothenoylcysteine decarboxylase (EC 4.1.1.36), encoded by WP_019528515.1.
- ATP + H+ + Pantetheine 4'-phosphate -> Dephospho-CoA + Diphosphate in the cytosol. Pantetheine-phosphate adenylyltransferase (EC 2.7.7.3), encoded by WP_019528742.1.
- ATP + Dephospho-CoA -> ADP + CoA + H+ in the cytosol. Dephospho-CoA kinase (EC 2.7.1.24), encoded by WP_019531242.1.
- L-Aspartate + O2 -> H+ + Hydrogen peroxide + Iminoaspartate in the cytosol. L-aspartate oxidase (EC 1.4.3.16), encoded by WP_019529948.1.
- Dihydroxyacetone phosphate + Iminoaspartate -> 2 H2O + Phosphate + Quinolinate in the cytosol. Quinolinate synthase (EC 2.5.1.72), encoded by WP_019530602.1.
- 2 H+ + 5-Phospho-alpha-D-ribose 1-diphosphate + Quinolinate -> CO2 + Nicotinate D-ribonucleotide + Diphosphate in the cytosol. Nicotinate-nucleotide diphosphorylase (carboxylating) (EC 2.4.2.19), encoded by WP_019531235.1.
- L-Cysteine + Dethiobiotin -> L-Alanine + Biotin + 2 H+ in the cytosol. Biotin synthase (ala-L producing), encoded by WP_019528344.1.
- Dethiobiotin + 2 Sulfur <-> Biotin + Hydrogen sulfide in the cytosol. Biotin synthase (EC 2.8.1.6), no gene assigned.
- S-Adenosyl-L-methionine + Dethiobiotin + Sulfur -> Biotin + 5'-Deoxyadenosine + H+ + L-Methionine in the cytosol. Biotin synthase (EC 2.8.1.6), encoded by WP_019528344.1.
- 5'-Deoxyadenosine + H2O -> 5'-deoxyribose + Adenine in the cytosol. 5'-deoxyadenosine nuclosidase, no gene assigned.
- ATP + Cobinamide + H+ <-> Adenosyl cobinamide + Inorganic triphosphate in the cytosol. Cobinamide adenyltransferase (EC 2.5.1.17), encoded by WP_019528446.1.
- ATP + Cob(I)alamin + H+ <-> Adenosylcobalamin + Inorganic triphosphate in the cytosol. Cob(I)alamin adenosyltransferase (EC 2.5.1.17), encoded by WP_019528446.1.
- ATP + Cobinamide + H2O -> Adenosyl cobinamide + Phosphate + Diphosphate in the cytosol. Cobinamide adenyltransferase, encoded by WP_019528446.1.
- ATP + Cob(I)alamin + H2O -> Adenosylcobalamin + Phosphate + Diphosphate in the cytosol. Cob(I)alamin adenosyltransferase (EC 2.5.1.17), encoded by WP_019528446.1.
- Chorismate -> 4-Hydroxybenzoate + Pyruvate in the cytosol. Chorismate pyruvate lyase (EC 4.1.3.40), encoded by WP_019528719.1.
- GTP + H2O -> Cyclic pyranopterin monophosphate + Diphosphate in the cytosol. Cyclic pyranopterin monophosphate synthase (EC 4.1.99.18), no gene assigned.
- Cyclic pyranopterin monophosphate + Cu2+ + 2 MoaD Protein with thiocarboxylate -> 5 H+ + 2 MoaD Protein with carboxylate + Molybdopterin in the cytosol. Molybdopterin synthase, encoded by WP_019529107.1 and WP_019529108.1.
- ATP + H+ + MoaD Protein with carboxylate -> MoaD Protein with bound AMP + Diphosphate in the cytosol. Molybdopterin synthase sulfurylase, encoded by WP_019529625.1.
- IscS with bound sulfur + MoaD Protein with bound AMP + NADH -> AMP + IscS sulfur acceptor protein + MoaD Protein with thiocarboxylate + NAD+ in the cytosol. MoaD sulfuration (nadh, assumed), encoded by WP_019528936.1 and WP_019529108.1.
- L-Cysteine + IscS sulfur acceptor protein -> L-Alanine + IscS with bound sulfur in the cytosol. ISC Cysteine desulfuration, encoded by WP_019528936.1.
- ATP + H+ + Molybdopterin -> Adenylated molybdopterin + Diphosphate in the cytosol. Molybdopterin adenylyltransferase (EC 2.7.7.75), encoded by WP_019531071.1.
- Molybdenum cofactor + Adenylated molybdopterin -> AMP + Bis-molybdenum cofactor + Cu2+ in the cytosol. Bis-molybdenum cofactor synthase, encoded by WP_019529062.1.
- Bis-molybdenum cofactor + GTP + H+ -> Bis-molybdopterin mono-guanine dinucleotide + Diphosphate in the cytosol. Bis-molybdopterin guanine dinucleotide synthase (single GDP), encoded by WP_019529965.1.
- Bis-molybdopterin mono-guanine dinucleotide + GTP + H+ -> Bis-molybdopterin guanine dinucleotide + Diphosphate in the cytosol. Bis-molybdopterin guanine dinucleotide synthase, encoded by WP_019529965.1.
- 2 H+ + Molybdate + Adenylated molybdopterin -> AMP + Cu2+ + H2O + Molybdenum cofactor in the cytosol. Molybdenum cofactor synthase, encoded by WP_019529062.1.
- D-Ribulose 5-phosphate -> 3,4-dihydroxy-2-butanone 4-phosphate + Formate + H+ in the cytosol. 3,4-Dihydroxy-2-butanone-4-phosphate synthase (EC 4.1.99.12), encoded by WP_019529588.1.
- D-Erythrose 4-phosphate + H2O + NAD+ <-> 4-Phospho-D-erythronate + 2 H+ + NADH in the cytosol. Erythrose 4-phosphate dehydrogenase (EC 1.2.1.72), encoded by WP_019528858.1 or WP_019530857.1.
- 4-Phospho-D-erythronate + NAD+ <-> H+ + NADH + 2-Oxo-3-hydroxy-4-phosphobutanoate in the cytosol. Erythronate 4-phosphate (4per) dehydrogenase (EC 1.1.1.290), encoded by WP_019530334.1.
- L-Glutamate + 2-Oxo-3-hydroxy-4-phosphobutanoate <-> 2-Oxoglutarate + O-Phospho-4-hydroxy-L-threonine in the cytosol. O-Phospho-4-hydroxy-L-threonine:2-oxoglutarate aminotransferase (EC 2.6.1.52), encoded by WP_019530440.1.
- H2O + O-Phospho-4-hydroxy-L-threonine -> 4-Hydroxy-L-threonine + Phosphate in the cytosol. 4-Hydroxy-L-threonine synthase (EC 4.2.3.1), encoded by WP_019529016.1.
- FAD + H+ + NADH -> FADH2 + NAD+ in the cytosol. FAD reductase (EC 1.5.1.45), encoded by WP_026244498.1.
- ATP + L-Cysteine + L-Glutamate -> ADP + Gamma-L-Glutamyl-L-cysteine + H+ + Phosphate in the cytosol. Gamma-glutamylcysteine synthetase (EC 6.3.2.2), encoded by WP_019531547.1.
- ATP + Gamma-L-Glutamyl-L-cysteine + Glycine -> ADP + Reduced glutathione + H+ + Phosphate in the cytosol. Glutathione synthetase (EC 6.3.2.3), encoded by WP_019528841.1.
- Formaldehyde + Reduced glutathione <-> Hydroxymethylglutathione in the cytosol. Formaldehyde glutathione ligase (spontaneous) (EC 4.4.1.22), spontaneous (no gene).
- Hydroxymethylglutathione + NAD+ <-> S-Formylglutathione + H+ + NADH in the cytosol. Formaldehyde dehydrogenase (EC 1.1.1, 1.1.1.284), encoded by WP_019530990.1 or WP_019531370.1.
- S-Formylglutathione + H2O -> Formate + Reduced glutathione + H+ in the cytosol. S-Formylglutathione hydralase (EC 3.1.2.12), encoded by WP_019529927.1 or WP_019531369.1.
- Oxidized glutathione + H+ + NADPH <-> 2 Reduced glutathione + NADP+ in the cytosol. Glutathione oxidoreductase (EC 1.8.1.7), encoded by WP_019531700.1.
- Reduced glutathione + H2O -> Cys-Gly + L-Glutamate in the periplasm. Glutathione hydralase (periplasmic) (EC 3.4.19, 3.4.19.13), encoded by WP_019528172.1.
- GTP + H2O -> 2-Amino-4-hydroxy-6-(erythro-1,2,3-trihydroxypropyl)dihydropteridine triphosphate + Formate + H+ in the cytosol. GTP cyclohydrolase I (EC 3.5.4.16), encoded by WP_019529113.1.
- 2-Amino-4-hydroxy-6-(erythro-1,2,3-trihydroxypropyl)dihydropteridine triphosphate + H2O -> Dihydroneopterin monophosphate + H+ + Diphosphate in the cytosol. Dihydroneopterin triphosphate pyrophosphatase (EC 3.6.1.67), encoded by WP_019528951.1 or WP_019531226.1 or WP_019531244.1 or WP_019531312.1 or WP_026244409.1.
- Dihydroneopterin monophosphate + H2O -> Dihydroneopterin + Phosphate in the cytosol. Dihydroneopterin monophosphate dephosphorylase (EC 3.6.1.-), encoded by WP_019528951.1 or WP_019529105.1 or WP_019531226.1 or WP_026244409.1.
- Dihydroneopterin <-> 6-hydroxymethyl dihydropterin + Glycolaldehyde in the cytosol. Dihydroneopterin aldolase reversible (EC 4.1.2.25), encoded by WP_019528238.1.
- 6-hydroxymethyl dihydropterin + ATP -> 6-hydroxymethyl-dihydropterin pyrophosphate + AMP + H+ in the cytosol. 6-hydroxymethyl-dihydropterin pyrophosphokinase (EC 2.7.6.3), encoded by WP_019528237.1 or WP_019529789.1.
- ATP + GTP -> AMP + Guanosine 3'-diphosphate 5'-triphosphate + H+ in the cytosol. GTP diphosphokinase (EC 2.7.6.5), encoded by WP_019529960.1.
- Guanosine 3'-diphosphate 5'-triphosphate + H2O -> H+ + Phosphate + Guanosine 3',5'-bis(diphosphate) in the cytosol. Guanosine-5'-triphosphate,3'-diphosphate diphosphatase (EC 3.6.1.40), encoded by WP_083921469.1.
- H2O + Guanosine 3',5'-bis(diphosphate) -> GDP + Diphosphate in the cytosol. Guanosine-3',5'-bis(diphosphate) 3'-diphosphatase (EC 3.1.7.2), encoded by WP_026244364.1.
- 4-Amino-5-hydroxymethyl-2-methylpyrimidine + ATP -> 4-Amino-2-methyl-5-phosphomethylpyrimidine + ADP + H+ in the cytosol. Hydroxymethylpyrimidine kinase (ATP) (EC 2.7.1.49), encoded by WP_019529593.1 or WP_019529636.1 or WP_019529810.1.
- 4-Amino-2-methyl-5-phosphomethylpyrimidine + ATP -> 2-Methyl-4-amino-5-hydroxymethylpyrimidine diphosphate + ADP in the cytosol. Phosphomethylpyrimidine kinase (EC 2.7.4.7), encoded by WP_019529593.1 or WP_019529810.1.
- 2-Methyl-4-amino-5-hydroxymethylpyrimidine diphosphate + H2O -> 4-Amino-2-methyl-5-phosphomethylpyrimidine + H+ + Phosphate in the cytosol. 2-Methyl-4-amino-5-hydroxymethylpyrimidine diphosphatase, encoded by WP_026244582.1.
- Chorismate <-> Isochorismate in the cytosol. Isochorismate synthase (EC 5.4.4.2), no gene assigned.
- H2O + Isochorismate -> 2,3-Dihydro-2,3-dihydroxybenzoate + Pyruvate in the cytosol. Isochorismatase (EC 3.3.2.1), no gene assigned.
- 2,3-Dihydro-2,3-dihydroxybenzoate + NAD+ <-> 2,3-Dihydroxybenzoate + H+ + NADH in the cytosol. 2,3-dihydro-2,3-dihydroxybenzoate dehydrogenase (EC 1.3.1.28), encoded by WP_019529538.1.
- 2,3-Dihydroxybenzoate + ATP -> (2,3-Dihydroxybenzoyl)adenylate + Diphosphate in the cytosol. 2,3-dihydroxybenzoate adenylate synthase (EC 2.7.7.58), no gene assigned.
- 3 (2,3-Dihydroxybenzoyl)adenylate + 3 L-seryl-AMP -> 6 AMP + Enterochelin + 9 H+ in the cytosol. Enterochelin synthase, no gene assigned.
- H+ + Octanoyl-ACP (n-C8:0ACP) -> Acyl carrier protein + Octanoate (protein bound) in the cytosol. Lipoyl(octanoyl) transferase, encoded by WP_019530734.1.
- [4Fe-4S] iron-sulfur cluster + 2 S-Adenosyl-L-methionine + H+ + NAD+ + Octanoate (protein bound) -> [2Fe-2S] iron-sulfur cluster + 2 5'-Deoxyadenosine + 2 Fe2+ + Lipoate (protein bound) + 2 L-Methionine + NADH in the cytosol. Lipoate synthase, encoded by WP_019530733.1.
- [2Fe-2S] iron-sulfur cluster + S-Adenosyl-L-methionine + Dethiobiotin -> [2Fe-1S] desulfurated iron-sulfur cluster + Biotin + 5'-Deoxyadenosine + H+ + L-Methionine in the cytosol. Biotin synthase, encoded by WP_019528344.1.
- [2Fe-1S] desulfurated iron-sulfur cluster + ATP + H2O + SufBCD scaffold complex + SufSE with bound sulfur -> ADP + 5 H+ + Phosphate + SufBCD with bound [2Fe-2S] cluster + SufSE sulfur acceptor complex in the cytosol. SUF [2Fe-2S] regeneration, encoded by WP_019528932.1 and WP_019528933.1 and WP_019528934.1 and WP_019528935.1 and WP_026244419.1.
- ATP + FADH2 + 2 Fe2+ + H2O + SufBCD with bound [2Fe-2S] cluster + 2 SufSE with bound sulfur -> ADP + FAD + 7 H+ + Phosphate + SufBCD with two bound [2Fe-2S] clusters + 2 SufSE sulfur acceptor complex in the cytosol. SUF [2Fe-2S] Synthesis II, no gene assigned.
- FADH2 + 2 H+ + SufBCD with two bound [2Fe-2S] clusters -> FAD + SufBCD with bound [4Fe-4S] cluster in the cytosol. SUF [4Fe-4S] Reduction, encoded by WP_019528933.1 and WP_019528934.1 and WP_019528935.1.
- 4 H+ + SufBCD with bound [4Fe-4S] cluster -> [4Fe-4S] iron-sulfur cluster + SufBCD scaffold complex in the cytosol. SUF [4Fe-4S] Transfer, encoded by WP_019528931.1 and WP_019528933.1 and WP_019528934.1 and WP_019528935.1.
- L-Cysteine + SufSE sulfur acceptor complex -> L-Alanine + SufSE with bound sulfur in the cytosol. SUF Cysteine desulfuration, encoded by WP_019528932.1 and WP_026244419.1.
- 4 H+ + SufBCD with bound [2Fe-2S] cluster -> [2Fe-2S] iron-sulfur cluster + SufBCD scaffold complex in the cytosol. SUF [2Fe-2S] Transfer, encoded by WP_019528931.1 and WP_019528933.1 and WP_019528934.1 and WP_019528935.1.
- Fe2+ + Protoporphyrin -> 2 H+ + Protoheme in the cytosol. Ferrochelatase (EC 4.99.1.1), encoded by WP_035802748.1.
- Fe2+ + Sirohydrochlorin -> 3 H+ + Siroheme in the cytosol. Sirohydrochlorin ferrochelatase (EC 4.99.1.4), encoded by WP_019529002.1.
- 3-Methyl-2-oxobutanoate + H2O + 5,10-Methylenetetrahydrofolate -> 2-Dehydropantoate + 5,6,7,8-Tetrahydrofolate in the cytosol. 3-methyl-2-oxobutanoate hydroxymethyltransferase (EC 2.1.2.11), encoded by WP_019529787.1.
- 2-Dehydropantoate + H+ + NADPH -> NADP+ + (R)-Pantoate in the cytosol. 2-dehydropantoate 2-reductase (EC 1.1.1.169), encoded by WP_019529156.1 or WP_019530693.1 or WP_019531139.1.
- H2O + NAD+ -> AMP + 2 H+ + NMN in the cytosol. NAD diphosphatase (EC 3.6.1.9), encoded by WP_019529861.1 or WP_026244414.1.
- ATP + H+ + NMN -> NAD+ + Diphosphate in the cytosol. Nicotinamide-nucleotide adenylyltransferase (EC 2.7.7.18), encoded by WP_019529105.1.
- ATP + NAD+ -> ADP + H+ + NADP+ in the cytosol. NAD kinase (EC 2.7.1.23), encoded by WP_026244630.1.
- ATP + Deamino-NAD+ + Ammonium -> AMP + H+ + NAD+ + Diphosphate in the cytosol. NAD synthase (nh3) (EC 6.3.1.5), encoded by WP_026244731.1.
- H2O + NMN -> Phosphate + N Ribosylnicotinamide C11H15N2O5 in the extracellular space. Nmn hydrolysis (EC 3.1.3.5), encoded by WP_019530455.1.
- O-Succinylbenzoyl-CoA -> CoA + 1,4-Dihydroxy-2-naphthoate in the cytosol. Naphthoate synthase (EC 4.1.3.36), encoded by WP_019530730.1.
- ATP + N Ribosylnicotinamide C11H15N2O5 -> ADP + H+ + NMN in the cytosol. Ribosylnicotinamide kinase (EC 2.7.1.22), no gene assigned.
- ATP + H+ + L-Serine <-> Diphosphate + L-seryl-AMP in the cytosol. (L-seryl)adenylate synthase, encoded by WP_019531057.1.
- Coproporphyrinogen III + 2 H+ + O2 -> 2 CO2 + 2 H2O + Protoporphyrinogen IX in the cytosol. Coproporphyrinogen oxidase (O2 required) (EC 1.3.3.3), encoded by WP_019528649.1.
- 1.5 O2 + Protoporphyrinogen IX -> 3 H2O + Protoporphyrin in the cytosol. Protoporphyrinogen oxidase (aerobic) (EC 1.3.3.4), encoded by WP_019529624.1 or WP_019529811.1.
- 2 S-Adenosyl-L-methionine + Coproporphyrinogen III -> 2 CO2 + 2 5'-Deoxyadenosine + 2 L-Methionine + Protoporphyrinogen IX in the cytosol. Oxygen Independent coproporphyrinogen-III oxidase (EC 1.3.99.22), encoded by WP_019531218.1 or WP_019531518.1.
- L-Glutamate 1-semialdehyde <-> 5-Amino-4-oxopentanoate in the cytosol. Glutamate-1-semialdehyde aminotransferase (EC 5.4.3.8), encoded by WP_019529809.1.
- 2 5-Amino-4-oxopentanoate -> H+ + 2 H2O + Porphobilinogen in the cytosol. Porphobilinogen synthase (EC 4.2.1.24), encoded by WP_019529808.1.
- H2O + 4 Porphobilinogen -> Hydroxymethylbilane + 4 Ammonium in the cytosol. Hydroxymethylbilane synthase (EC 4.3.1.8), encoded by WP_019528432.1.
- Hydroxymethylbilane -> H2O + Uroporphyrinogen III in the cytosol. Uroporphyrinogen-III synthase (EC 4.2.1.75), encoded by WP_019528431.1.
- 2 S-Adenosyl-L-methionine + Uroporphyrinogen III -> 2 S-Adenosyl-L-homocysteine + Dihydrosirohydrochlorin + H+ in the cytosol. Uroporphyrinogen methyltransferase (EC 2.1.1.107), encoded by WP_019528430.1 or WP_019529002.1.
- Dihydrosirohydrochlorin + NAD+ -> H+ + NADH + Sirohydrochlorin in the cytosol. Sirohydrochlorin dehydrogenase (NAD) (EC 1.3.1.76), encoded by WP_019529002.1.
- 4 H+ + Uroporphyrinogen III -> 4 CO2 + Coproporphyrinogen III in the cytosol. Uroporphyrinogen decarboxylase (uroporphyrinogen III) (EC 4.1.1.37), encoded by WP_019528356.1.
- L-Glutamyl-tRNA(Glu) + H+ + NADPH -> L-Glutamate 1-semialdehyde + NADP+ + TRNA (Glu) in the cytosol. Glutamyl-tRNA reductase (EC 1.2.1.70), encoded by WP_019529622.1.
- ATP + L-Glutamate + TRNA (Glu) -> AMP + L-Glutamyl-tRNA(Glu) + Diphosphate in the cytosol. Glutamyl-tRNA synthetase (EC 6.1.1.24), encoded by WP_019531435.1.